676788968 targets (part 2 of 4)
Sisymbrium irio, PlantRegMap

Method: promoter scan with the factor's binding motif, no further support

Genes with the motif in their promoter, continued:
676724808 676724812 676724814 676724818 676724826 676724886 676724894 676724904 676724906 676724916 676724918 676724930 676724936 676724948 676724950 676724976 676724978 676724982 676724988 676724994 676724996 676725006 676725014 676725020 676725036
676725038 676725048 676725062 676725064 676725066 676725068 676725078 676725086 676725092 676725098 676725126 676725172 676725186 676725188 676725208 676725212 676725214 676725218 676725220 676725222 676725224 676725230 676725236 676725244 676725246
676725248 676725252 676725260 676725262 676725270 676725274 676725290 676725324 676725326 676725332 676725334 676725338 676725340 676725346 676725350 676725356 676725380 676725382 676725386 676725392 676725394 676725400 676725420 676725426 676725432
676725434 676725436 676725444 676725446 676725448 676725454 676725476 676725486 676725488 676725502 676725516 676725518 676725522 676725544 676725546 676725556 676725560 676725568 676725572 676725582 676725586 676725604 676725606 676725608 676725612
676725618 676725622 676725632 676725636 676725638 676725648 676725654 676725666 676725668 676725674 676725678 676725682 676725690 676725692 676725694 676725698 676725730 676725736 676725744 676725746 676725750 676725756 676725800 676725808 676725812
676725816 676725820 676725828 676725830 676725832 676725840 676725846 676725854 676725864 676725868 676725884 676725886 676725888 676725890 676725894 676725902 676725912 676725920 676725936 676725946 676725952 676725958 676725960 676725964 676725966
676725968 676725972 676725974 676725976 676725988 676725994 676726006 676726008 676726012 676726014 676726022 676726028 676726034 676726040 676726050 676726060 676726068 676726070 676726074 676726078 676726116 676726118 676726132 676726134 676726140
676726144 676726146 676726178 676726194 676726196 676726198 676726220 676726226 676726232 676726234 676726242 676726252 676726268 676726288 676726294 676726302 676726314 676726316 676726318 676726320 676726356 676726374 676726376 676726380 676726386
676726396 676726402 676726404 676726426 676726446 676726450 676726454 676726466 676726478 676726480 676726490 676726492 676726496 676726498 676726500 676726502 676726504 676726506 676726508 676726522 676726540 676726548 676726550 676726554 676726556
676726566 676726584 676726596 676726608 676726644 676726658 676726664 676726668 676726678 676726680 676726682 676726702 676726708 676726712 676726718 676726720 676726726 676726730 676726740 676726742 676726752 676726754 676726760 676726790 676726800
676726804 676726810 676726812 676726818 676726822 676726830 676726840 676726846 676726854 676726868 676726880 676726884 676726898 676726902 676726912 676726928 676726930 676726946 676726948 676726952 676726964 676726968 676726974 676726976 676726980
676726982 676726984 676726986 676727000 676727004 676727014 676727016 676727018 676727042 676727046 676727048 676727060 676727062 676727070 676727080 676727084 676727092 676727096 676727102 676727126 676727128 676727130 676727136 676727148 676727164
676727172 676727174 676727178 676727180 676727182 676727184 676727188 676727208 676727212 676727214 676727218 676727230 676727236 676727238 676727246 676727258 676727260 676727266 676727272 676727276 676727282 676727284 676727298 676727304 676727306
676727310 676727324 676727332 676727336 676727344 676727356 676727358 676727360 676727390 676727398 676727434 676727440 676727444 676727454 676727466 676727470 676727502 676727514 676727528 676727530 676727532 676727538 676727544 676727546 676727554
676727564 676727572 676727584 676727588 676727592 676727602 676727608 676727620 676727630 676727638 676727650 676727656 676727668 676727676 676727682 676727698 676727744 676727746 676727754 676727756 676727758 676727770 676727776 676727802 676727808
676727844 676727846 676727848 676727856 676727858 676727864 676727878 676727892 676727904 676727908 676727914 676727916 676727924 676727934 676727936 676727940 676727942 676727946 676727950 676727958 676727966 676727974 676727976 676727982 676727984
676727986 676727990 676727994 676727996 676728010 676728014 676728020 676728024 676728042 676728070 676728072 676728074 676728100 676728106 676728108 676728118 676728124 676728126 676728130 676728142 676728170 676728186 676728210 676728212 676728214
676728226 676728230 676728246 676728250 676728252 676728266 676728288 676728292 676728308 676728312 676728314 676728322 676728332 676728334 676728338 676728340 676728342 676728350 676728364 676728378 676728380 676728388 676728404 676728406 676728408
676728418 676728422 676728424 676728430 676728440 676728450 676728458 676728466 676728470 676728472 676728478 676728506 676728518 676728520 676728524 676728540 676728544 676728548 676728550 676728554 676728568 676728580 676728596 676728602 676728606
676728608 676728616 676728632 676728638 676728642 676728646 676728648 676728650 676728666 676728668 676728672 676728674 676728694 676728706 676728716 676728718 676728724 676728730 676728734 676728736 676728740 676728754 676728756 676728758 676728760
676728762 676728766 676728776 676728778 676728784 676728788 676728794 676728798 676728810 676728826 676728850 676728864 676728866 676728876 676728882 676728910 676728914 676728926 676728928 676728942 676728950 676728952 676728954 676728962 676728980
676728990 676728992 676728994 676729004 676729008 676729016 676729020 676729024 676729030 676729040 676729050 676729060 676729062 676729064 676729066 676729076 676729090 676729094 676729098 676729100 676729102 676729108 676729122 676729140 676729142
676729144 676729172 676729178 676729188 676729202 676729210 676729212 676729214 676729220 676729226 676729230 676729244 676729246 676729260 676729274 676729286 676729290 676729298 676729300 676729302 676729306 676729308 676729310 676729316 676729318
676729320 676729322 676729326 676729328 676729334 676729344 676729352 676729356 676729364 676729370 676729374 676729376 676729388 676729390 676729392 676729416 676729422 676729424 676729426 676729450 676729452 676729472 676729478 676729486 676729508
676729516 676729526 676729534 676729538 676729544 676729564 676729568 676729570 676729574 676729584 676729586 676729588 676729600 676729602 676729612 676729614 676729618 676729622 676729634 676729636 676729676 676729690 676729696 676729698 676729718
676729726 676729742 676729744 676729754 676729760 676729776 676729810 676729822 676729826 676729828 676729830 676729846 676729848 676729850 676729852 676729854 676729856 676729870 676729874 676729880 676729884 676729904 676729906 676729918 676729922
676729926 676729940 676729950 676729952 676729956 676729960 676729966 676729970 676729978 676729980 676729988 676729996 676730006 676730008 676730014 676730016 676730022 676730038 676730040 676730050 676730056 676730058 676730064 676730070 676730072
676730082 676730084 676730088 676730100 676730130 676730148 676730150 676730152 676730156 676730160 676730166 676730196 676730202 676730204 676730224 676730226 676730232 676730240 676730254 676730258 676730264 676730266 676730298 676730306 676730330
676730334 676730346 676730348 676730356 676730360 676730374 676730394 676730400 676730408 676730420 676730430 676730436 676730438 676730444 676730446 676730452 676730454 676730458 676730466 676730468 676730474 676730476 676730484 676730496 676730544
676730548 676730554 676730564 676730568 676730584 676730624 676730626 676730630 676730632 676730648 676730650 676730654 676730666 676730668 676730670 676730680 676730682 676730684 676730688 676730694 676730698 676730700 676730714 676730718 676730720
676730722 676730724 676730742 676730752 676730756 676730774 676730780 676730794 676730810 676730812 676730822 676730832 676730854 676730856 676730888 676730902 676730930 676730932 676730946 676730948 676730954 676730962 676730964 676730972 676730980
676730982 676730988 676730992 676730994 676730996 676731004 676731008 676731022 676731028 676731030 676731038 676731040 676731042 676731044 676731046 676731048 676731052 676731054 676731064 676731068 676731072 676731076 676731082 676731090 676731100
676731102 676731118 676731120 676731122 676731126 676731136 676731142 676731146 676731148 676731156 676731164 676731178 676731196 676731204 676731212 676731224 676731226 676731228 676731242 676731258 676731266 676731268 676731270 676731278 676731282
676731286 676731294 676731296 676731306 676731308 676731310 676731312 676731316 676731326 676731328 676731330 676731338 676731342 676731344 676731346 676731348 676731352 676731356 676731358 676731374 676731378 676731408 676731410 676731414 676731418
676731424 676731436 676731450 676731452 676731464 676731472 676731518 676731536 676731556 676731572 676731610 676731612 676731686 676731688 676731692 676731704 676731706 676731714 676731732 676731738 676731742 676731744 676731748 676731752 676731770
676731772 676731778 676731792 676731812 676731814 676731822 676731840 676731842 676731844 676731864 676731880 676731946 676731950 676731972 676731978 676731990 676731992 676731996 676732000 676732008 676732016 676732022 676732026 676732028 676732034
676732038 676732040 676732060 676732070 676732072 676732082 676732086 676732100 676732102 676732104 676732112 676732114 676732140 676732150 676732168 676732174 676732176 676732178 676732180 676732184 676732192 676732202 676732206 676732210 676732214
676732230 676732234 676732242 676732254 676732264 676732266 676732268 676732280 676732288 676732302 676732306 676732308 676732310 676732324 676732332 676732334 676732348 676732350 676732364 676732366 676732368 676732370 676732372 676732374 676732376
676732380 676732392 676732398 676732400 676732406 676732408 676732412 676732426 676732430 676732460 676732464 676732468 676732470 676732492 676732496 676732506 676732524 676732526 676732530 676732544 676732550 676732552 676732556 676732564 676732596
676732600 676732604 676732612 676732626 676732638 676732642 676732648 676732654 676732662 676732668 676732670 676732674 676732682 676732686 676732690 676732692 676732702 676732730 676732734 676732736 676732746 676732760 676732764 676732780 676732782
676732788 676732792 676732796 676732802 676732804 676732806 676732818 676732830 676732832 676732838 676732844 676732852 676732860 676732880 676732882 676732894 676732914 676732970 676732972 676732988 676732994 676732996 676732998 676733014 676733016
676733032 676733054 676733056 676733076 676733082 676733088 676733090 676733102 676733124 676733128 676733130 676733134 676733136 676733138 676733142 676733154 676733156 676733158 676733170 676733186 676733214 676733226 676733240 676733258 676733266
676733268 676733270 676733274 676733292 676733294 676733300 676733306 676733320 676733330 676733342 676733348 676733352 676733354 676733358 676733366 676733386 676733388 676733390 676733392 676733398 676733400 676733410 676733416 676733418 676733422
676733426 676733442 676733444 676733446 676733448 676733450 676733464 676733476 676733478 676733482 676733484 676733486 676733488 676733508 676733512 676733514 676733532 676733540 676733542 676733544 676733554 676733562 676733568 676733570 676733576
676733578 676733584 676733586 676733588 676733590 676733600 676733602 676733612 676733614 676733624 676733626 676733640 676733654 676733656 676733658 676733670 676733678 676733686 676733688 676733692 676733696 676733698 676733710 676733764 676733790
676733808 676733814 676733838 676733840 676733842 676733862 676733864 676733870 676733892 676733898 676733902 676733908 676733944 676733948 676733950 676733954 676733956 676733962 676733978 676733992 676734000 676734004 676734012 676734020 676734024
676734104 676734112 676734128 676734132 676734136 676734162 676734164 676734166 676734170 676734180 676734192 676734240 676734248 676734260 676734264 676734284 676734302 676734306 676734330 676734346 676734348 676734350 676734358 676734364 676734366
676734370 676734372 676734374 676734386 676734406 676734414 676734430 676734440 676734474 676734476 676734494 676734498 676734508 676734512 676734526 676734544 676734556 676734558 676734578 676734584 676734592 676734596 676734598 676734602 676734604
676734618 676734626 676734634 676734636 676734638 676734648 676734662 676734664 676734666 676734668 676734670 676734676 676734678 676734682 676734696 676734700 676734702 676734710 676734714 676734722 676734726 676734728 676734734 676734736 676734748
676734758 676734760 676734776 676734784 676734786 676734788 676734794 676734806 676734810 676734812 676734832 676734834 676734846 676734848 676734858 676734862 676734866 676734886 676734888 676734924 676734926 676734936 676734938 676734944 676734948
676734950 676734952 676734956 676734958 676734964 676734966 676734970 676734972 676734974 676734976 676734978 676734980 676734982 676734996 676735000 676735010 676735016 676735018 676735020 676735022 676735024 676735028 676735038 676735042 676735046
676735056 676735064 676735072 676735078 676735080 676735082 676735086 676735110 676735112 676735118 676735120 676735122 676735124 676735140 676735152 676735156 676735158 676735160 676735170 676735184 676735186 676735188 676735190 676735198 676735202
676735210 676735214 676735228 676735282 676735288 676735296 676735302 676735304 676735318 676735328 676735338 676735346 676735356 676735366 676735378 676735388 676735392 676735394 676735400 676735402 676735404 676735412 676735416 676735422 676735424
676735432 676735438 676735444 676735446 676735448 676735452 676735458 676735470 676735478 676735480 676735488 676735490 676735494 676735496 676735504 676735506 676735514 676735516 676735520 676735522 676735524 676735528 676735534 676735542 676735558
676735560 676735562 676735564 676735566 676735568 676735580 676735586 676735590 676735592 676735594 676735604 676735616 676735624 676735636 676735648 676735654 676735658 676735660 676735664 676735666 676735678 676735694 676735702 676735704 676735724
676735728 676735742 676735762 676735766 676735768 676735782 676735784 676735798 676735802 676735820 676735822 676735826 676735828 676735830 676735832 676735834 676735836 676735838 676735844 676735852 676735854 676735856 676735860 676735866 676735868
676735870 676735872 676735878 676735882 676735890 676735896 676735904 676735906 676735912 676735920 676735924 676735928 676735932 676735944 676735946 676735960 676735962 676735992 676736010 676736012 676736014 676736040 676736050 676736052 676736060
676736070 676736072 676736088 676736098 676736104 676736116 676736126 676736134 676736136 676736138 676736140 676736144 676736156 676736162 676736196 676736202 676736208 676736212 676736220 676736242 676736246 676736252 676736254 676736266 676736310
676736316 676736326 676736328 676736330 676736354 676736360 676736362 676736364 676736370 676736372 676736374 676736386 676736396 676736420 676736436 676736440 676736450 676736472 676736474 676736478 676736482 676736484 676736498 676736500 676736502
676736536 676736548 676736570 676736572 676736580 676736586 676736600 676736614 676736620 676736622 676736624 676736632 676736634 676736636 676736638 676736642 676736644 676736646 676736664 676736666 676736676 676736678 676736682 676736686 676736694
676736704 676736706 676736720 676736726 676736740 676736742 676736744 676736788 676736790 676736796 676736800 676736814 676736842 676736870 676736872 676736874 676736876 676736890 676736898 676736902 676736920 676736922 676736924 676736928 676736934
676736938 676736946 676736956 676736960 676736970 676736982 676737036 676737038 676737042 676737060 676737062 676737078 676737092 676737098 676737100 676737102 676737104 676737108 676737112 676737118 676737122 676737124 676737126 676737128 676737134
676737138 676737152 676737170 676737174 676737176 676737180 676737182 676737196 676737200 676737202 676737206 676737208 676737226 676737234 676737242 676737244 676737246 676737256 676737260 676737276 676737278 676737294 676737304 676737308 676737310
676737320 676737326 676737344 676737352 676737364 676737366 676737368 676737378 676737386 676737388 676737398 676737400 676737410 676737414 676737416 676737418 676737424 676737430 676737434 676737444 676737448 676737450 676737468 676737478 676737480
676737484 676737492 676737506 676737516 676737530 676737542 676737544 676737556 676737592 676737602 676737614 676737630 676737640 676737642 676737658 676737662 676737664 676737666 676737672 676737674 676737686 676737690 676737696 676737704 676737706
676737718 676737732 676737758 676737770 676737782 676737786 676737796 676737800 676737814 676737818 676737826 676737828 676737830 676737850 676737864 676737866 676737868 676737878 676737884 676737892 676737906 676737920 676737948 676737950 676737954
676737956 676737958 676737976 676737978 676737980 676737984 676737988 676737992 676737994 676737996 676738008 676738024 676738028 676738030 676738038 676738048 676738050 676738058 676738076 676738090 676738094 676738098 676738102 676738108 676738124
676738132 676738136 676738150 676738174 676738180 676738182 676738188 676738206 676738216 676738222 676738224 676738234 676738236 676738238 676738240 676738244 676738248 676738256 676738284 676738286 676738292 676738294 676738312 676738324 676738342
676738344 676738352 676738362 676738366 676738374 676738380 676738382 676738384 676738386 676738388 676738394 676738396 676738408 676738414 676738418 676738434 676738444 676738448 676738454 676738456 676738458 676738464 676738468 676738470 676738474
676738476 676738478 676738490 676738494 676738496 676738500 676738518 676738540 676738546 676738548 676738550 676738562 676738570 676738594 676738628 676738630 676738640 676738642 676738646 676738660 676738666 676738674 676738680 676738682 676738684
676738696 676738698 676738700 676738704 676738724 676738728 676738758 676738760 676738772 676738778 676738790 676738802 676738812 676738816 676738826 676738838 676738850 676738864 676738884 676738896 676738902 676738906 676738908 676738910 676738912
676738914 676738916 676738918 676738920 676738928 676738932 676739016 676739034 676739042 676739080 676739086 676739098 676739100 676739116 676739118 676739144 676739148 676739200 676739214 676739216 676739224 676739226 676739228 676739246 676739252
676739270 676739310 676739314 676739326 676739342 676739346 676739348 676739352 676739358 676739368 676739370 676739376 676739396 676739408 676739412 676739414 676739434 676739438 676739446 676739448 676739456 676739476 676739478 676739480 676739486
676739494 676739496 676739498 676739500 676739506 676739520 676739528 676739536 676739540 676739556 676739558 676739564 676739568 676739572 676739584 676739586 676739588 676739616 676739630 676739632 676739634 676739636 676739638 676739644 676739650
676739652 676739668 676739672 676739676 676739678 676739684 676739692 676739694 676739710 676739718 676739724 676739734 676739738 676739740 676739750 676739760 676739766 676739768 676739772 676739816 676739822 676739840 676739848 676739850 676739852
676739856 676739858 676739866 676739878 676739884 676739886 676739892 676739900 676739908 676739936 676739958 676739962 676739982 676739984 676740004 676740008 676740018 676740026 676740032 676740034 676740040 676740048 676740054 676740058 676740062
676740066 676740080 676740086 676740092 676740098 676740102 676740106 676740108 676740110 676740116 676740118 676740122 676740124 676740138 676740142 676740148 676740152 676740156 676740160 676740164 676740178 676740188 676740236 676740246 676740250
676740282 676740286 676740288 676740290 676740292 676740300 676740304 676740340 676740352 676740354 676740356 676740382 676740388 676740398 676740404 676740408 676740412 676740418 676740420 676740442 676740446 676740472 676740476 676740486 676740492
676740496 676740498 676740500 676740502 676740512 676740516 676740518 676740526 676740534 676740542 676740544 676740556 676740558 676740560 676740562 676740568 676740570 676740572 676740574 676740580 676740584 676740586 676740598 676740606 676740610
676740616 676740628 676740630 676740632 676740634 676740638 676740662 676740668 676740674 676740682 676740712 676740738 676740784 676740804 676740806 676740818 676740830 676740840 676740842 676740844 676740848 676740850 676740860 676740866 676740878
676740882 676740886 676740888 676740890 676740898 676740904 676740912 676740914 676740924 676740926 676740938 676741016 676741018 676741026 676741038 676741066 676741086 676741088 676741096 676741098 676741110 676741116 676741120 676741126 676741128
676741138 676741146 676741154 676741156 676741174 676741196 676741198 676741200 676741202 676741216 676741248 676741254 676741256 676741278 676741300 676741302 676741310 676741324 676741326 676741338 676741346 676741350 676741354 676741356 676741358
676741360 676741362 676741364 676741374 676741378 676741386 676741396 676741400 676741402 676741404 676741410 676741412 676741414 676741424 676741428 676741438 676741452 676741456 676741496 676741500 676741502 676741530 676741534 676741542 676741556
676741560 676741564 676741566 676741598 676741600 676741602 676741608 676741614 676741620 676741624 676741642 676741644 676741652 676741654 676741666 676741670 676741674 676741676 676741708 676741710 676741714 676741730 676741734 676741738 676741740
676741758 676741766 676741770 676741778 676741780 676741784 676741792 676741796 676741806 676741834 676741854 676741866 676741874 676741876 676741882 676741888 676741890 676741898 676741910 676741912 676741916 676741918 676741924 676741940 676741948
676741952 676741954 676741958 676741962 676741980 676741982 676741984 676742004 676742028 676742038 676742042 676742044 676742060 676742084 676742100 676742104 676742106 676742110 676742112 676742118 676742122 676742132 676742134 676742136 676742142
676742146 676742152 676742154 676742158 676742162 676742170 676742178 676742196 676742208 676742210 676742214 676742216 676742224 676742228 676742242 676742246 676742268 676742290 676742302 676742304 676742306 676742310 676742312 676742350 676742374
676742382 676742390 676742400 676742402 676742404 676742408 676742412 676742426 676742448 676742450 676742458 676742460 676742470 676742472 676742474 676742476 676742482 676742484 676742490 676742506 676742508 676742518 676742524 676742526 676742528
676742560 676742570 676742572 676742596 676742604 676742626 676742630 676742632 676742634 676742636 676742642 676742656 676742668 676742674 676742696 676742700 676742716 676742720 676742734 676742736 676742738 676742750 676742758 676742762 676742764
676742770 676742774 676742776 676742778 676742784 676742788 676742792 676742794 676742800 676742804 676742814 676742816 676742822 676742824 676742826 676742832 676742848 676742858 676742882 676742884 676742886 676742898 676742904 676742910 676742922
676742926 676742928 676742932 676742934 676742938 676742946 676742956 676742964 676742978 676742984 676742988 676742996 676743012 676743020 676743022 676743024 676743026 676743028 676743044 676743058 676743060 676743062 676743072 676743082 676743086
676743100 676743110 676743120 676743124 676743126 676743134 676743138 676743140 676743142 676743152 676743154 676743156 676743160 676743164 676743166 676743168 676743172 676743188 676743192 676743212 676743214 676743218 676743222 676743234 676743236
676743244 676743256 676743258 676743260 676743264 676743268 676743270 676743280 676743284 676743288 676743300 676743304 676743316 676743318 676743320 676743324 676743330 676743332 676743344 676743350 676743354 676743358 676743366 676743372 676743378
676743382 676743384 676743388 676743392 676743408 676743412 676743422 676743430 676743446 676743448 676743456 676743458 676743468 676743478 676743480 676743486 676743502 676743508 676743510 676743512 676743518 676743522 676743526 676743532 676743536
676743538 676743540 676743544 676743546 676743560 676743568 676743570 676743584 676743586 676743596 676743598 676743614 676743624 676743626 676743628 676743632 676743634 676743638 676743648 676743676 676743694 676743696 676743700 676743720 676743722
676743724 676743726 676743728 676743736 676743740 676743752 676743760 676743784 676743786 676743790 676743798 676743800 676743808 676743816 676743822 676743836 676743840 676743846 676743850 676743852 676743854 676743856 676743878 676743884 676743890
676743896 676743898 676743906 676743908 676743920 676743924 676743926 676743932 676743938 676743940 676743946 676743954 676743960 676743962 676743964 676743974 676743976 676743980 676743984 676743986 676743998 676744006 676744020 676744022 676744032
676744040 676744046 676744050 676744064 676744082 676744092 676744106 676744110 676744124 676744126 676744136 676744140 676744150 676744158 676744162 676744164 676744172 676744182 676744184 676744186 676744188 676744192 676744194 676744196 676744218
676744220 676744222 676744232 676744236 676744246 676744254 676744256 676744258 676744284 676744298 676744304 676744306 676744310 676744322 676744338 676744340 676744342 676744346 676744360 676744364 676744372 676744374 676744380 676744382 676744384
676744392 676744394 676744398 676744400 676744426 676744434 676744436 676744446 676744448 676744450 676744454 676744458 676744466 676744486 676744500 676744560 676744564 676744570 676744584 676744590 676744594 676744602 676744608 676744610 676744612
676744618 676744624 676744628 676744630 676744632 676744642 676744644 676744646 676744650 676744654 676744656 676744660 676744670 676744680 676744688 676744700 676744702 676744704 676744722 676744728 676744748 676744750 676744756 676744796 676744820
676744852 676744854 676744858 676744872 676744874 676744876 676744884 676744886 676744896 676744898 676744906 676744920 676744930 676744932 676744944 676744956 676744966 676744980 676744996 676745018 676745028 676745032 676745036 676745066 676745072
676745074 676745080 676745084 676745086 676745096 676745104 676745110 676745120 676745146 676745160 676745178 676745180 676745182 676745186 676745188 676745190 676745194 676745200 676745202 676745204 676745208 676745218 676745224 676745226 676745234
676745246 676745248 676745264 676745270 676745274 676745296 676745308 676745320 676745348 676745350 676745362 676745376 676745382 676745384 676745386 676745392 676745394 676745398 676745412 676745426 676745428 676745430 676745432 676745436 676745438
676745440 676745450 676745480 676745482 676745498 676745504 676745548 676745568 676745578 676745580 676745608 676745612 676745618 676745624 676745626 676745628 676745640 676745644 676745656 676745666 676745668 676745692 676745694 676745696 676745706
676745718 676745724 676745726 676745728 676745738 676745744 676745758 676745760 676745764 676745768 676745776 676745778 676745792 676745794 676745796 676745800 676745804 676745808 676745810 676745820 676745822 676745826 676745836 676745844 676745846
676745854 676745866 676745868 676745872 676745876 676745884 676745890 676745892 676745896 676745920 676745928 676745930 676745934 676745936 676745952 676745958 676745960 676745964 676745972 676745978 676745996 676746006 676746008 676746010 676746012
676746028 676746030 676746032 676746034 676746042 676746054 676746056 676746062 676746068 676746072 676746074 676746080 676746082 676746084 676746096 676746098 676746102 676746106 676746108 676746118 676746122 676746124 676746130 676746134 676746144
676746150 676746154 676746168 676746174 676746176 676746180 676746182 676746190 676746210 676746222 676746224 676746248 676746280 676746282 676746288 676746318 676746324 676746326 676746330 676746338 676746382 676746392 676746400 676746414 676746416
676746432 676746444 676746476 676746482 676746500 676746506 676746518 676746528 676746530 676746538 676746548 676746558 676746560 676746562 676746568 676746570 676746584 676746588 676746592 676746598 676746600 676746606 676746610 676746612 676746614
676746618 676746624 676746630 676746644 676746660 676746668 676746672 676746694 676746696 676746704 676746736 676746742 676746746 676746748 676746754 676746758 676746768 676746824 676746826 676746828 676746832 676746844 676746846 676746848 676746866
676746876 676746884 676746888 676746896 676746898 676746908 676746914 676746926 676746932 676746946 676746952 676746956 676746966 676746970 676746976 676746996 676747008 676747022 676747028 676747038 676747050 676747054 676747058 676747060 676747062
676747064 676747072 676747098 676747100 676747106 676747112 676747128 676747130 676747132 676747148 676747152 676747158 676747178 676747190 676747192 676747198 676747212 676747216 676747218 676747224 676747232 676747254 676747260 676747270 676747292
676747298 676747306 676747322 676747330 676747332 676747336 676747346 676747352 676747370 676747378 676747390 676747406 676747412 676747424 676747428 676747436 676747442 676747456 676747462 676747464 676747466 676747490 676747494 676747502 676747504
